MapMan bin: Chromatin organisation > nucleosome remodeling > SWR1 chromatin remodeling complex > SWR1/NuA4-complexes shared module > component ARP4
Species: Coffea canephora
Database: MapMan bin assignment (PLAZA 5.0)
Identifier: 12.4.4.7.1
Parent bin: Chromatin organisation > nucleosome remodeling > SWR1 chromatin remodeling complex > SWR1/NuA4-complexes shared module

Genes assigned to this bin (1):
- Cc06_g15350
